Organism: Trichosporon asahii var. asahii CBS 8904. Proteins placed by automatic annotation (unreviewed entries).

Member: tetrahydrofolate synthase (EC 6.3.2.17). Genes: A1Q2_06631 (K1VE07)
  (6S)-5,6,7,8-tetrahydrofolyl-(gamma-L-Glu)(n) + L-glutamate + ATP = (6S)-5,6,7,8-tetrahydrofolyl-(gamma-L-Glu)(n+1) + ADP + phosphate + H(+) [RHEA:10580]
Other members. Genes: A1Q2_02243 (K1VS60)

Pathway: tetrahydrofolylpolyglutamate biosynthesis (cofactor biosynthesis) in Trichosporon asahii var. asahii CBS 8904.
